MapMan bin: Cell wall organisation > callose > regulatory beta-1,3 glucanase (pdBG)
Species: Trochodendron aralioides
Database: MapMan bin assignment (PLAZA 5.0)
Identifier: 21.7.2
Parent bin: Cell wall organisation > callose

Genes assigned to this bin (7):
TAR626G0256, TAR624G0786, TAR374G1379, TAR636G0207, TAR622G0295, TAR629G0489, TAR623G1623
